Organism: Kutzneria buriramensis. Proteins placed by automatic annotation (unreviewed entries).

Sub-pathway: L-threonine from L-aspartate
Step 1 of 5: aspartate kinase (EC 2.7.2.4). Genes: BCF44_10994 (A0A3E0HE57), BCF44_104408 (A0A3E0HVZ6)
  L-aspartate + ATP = 4-phospho-L-aspartate + ADP [RHEA:23776]
Step 2 of 5: aspartate-semialdehyde dehydrogenase (EC 1.2.1.11). Genes: asd (BCF44_104409, A0A3E0HV60)
  L-aspartate 4-semialdehyde + phosphate + NADP(+) = 4-phospho-L-aspartate + NADPH + H(+) [RHEA:24284]
Step 3 of 5: homoserine dehydrogenase (EC 1.1.1.3). Genes: BCF44_11260 (A0A3E0HAR3)
  L-homoserine + NAD(+) = L-aspartate 4-semialdehyde + NADH + H(+) [RHEA:15757]
  L-homoserine + NADP(+) = L-aspartate 4-semialdehyde + NADPH + H(+) [RHEA:15761]
Step 4 of 5: homoserine kinase (EC 2.7.1.39). Genes: thrB (BCF44_11262, A0A3E0HBN5)
  L-homoserine + ATP = O-phospho-L-homoserine + ADP + H(+) [RHEA:13985]
Step 5 of 5: threonine synthase (EC 4.2.3.1). Genes: BCF44_11261 (A0A3E0HAB8)
  O-phospho-L-homoserine + H2O = L-threonine + phosphate [RHEA:10840]

Pathway: L-threonine biosynthesis (amino-acid biosynthesis) in Kutzneria buriramensis.
